Organism: Acidiphilium multivorum AIU301. Proteins placed by automatic annotation (unreviewed entries).

Sub-pathway: menaquinol from 1,4-dihydroxy-2-naphthoate
Step 2 of 2: demethylmenaquinone methyltransferase (EC 2.1.1.163); 2-methoxy-6-polyprenyl-1,4-benzoquinol methylase (EC 2.1.1.201). Genes: ubiE (ACMV_17700, F0IZA7)
  a 2-demethylmenaquinol + S-adenosyl-L-methionine = a menaquinol + S-adenosyl-L-homocysteine + H(+) [RHEA:42640]
  a 2-methoxy-6-(all-trans-polyprenyl)benzene-1,4-diol + S-adenosyl-L-methionine = a 5-methoxy-2-methyl-3-(all-trans-polyprenyl)benzene-1,4-diol + S-adenosyl-L-homocysteine + H(+) [RHEA:28286]

Not placed at a step:
Other members. Genes: ACMV_03720 (F0J2T0)

Pathway: menaquinone biosynthesis (quinol/quinone metabolism) in Acidiphilium multivorum AIU301.
